Nutrient uptake > nitrogen assimilation > ammonium assimilation > glutamate synthase activities > NADH-dependent glutamate synthase (NADH-GOGAT)
Acer truncatum, MapMan bin assignment (PLAZA 5.0)

Identifier: 25.1.4.2.2
Parent bin: Nutrient uptake > nitrogen assimilation > ammonium assimilation > glutamate synthase activities

Genes assigned to this bin (1):
- Atru.chr1.150
